Propanoate degradation in Micromonospora rhizosphaerae

Class: Organic acid metabolism. Proteins placed by automatic annotation (unreviewed entries).

Member: aconitate hydratase (EC 4.2.1.3). Genes: GA0070624_5704 (A0A1C6T5I2)
  citrate = D-threo-isocitrate [RHEA:10336]
Member: 3-isopropylmalate dehydratase (EC 4.2.1.33). Genes: leuC (GA0070624_2233, A0A1C6RVS6)
  (2R,3S)-3-isopropylmalate = (2S)-2-isopropylmalate [RHEA:32287]
